One subsystem of EMBL GEMs Thioclava marina 11 10 0 13, a genome-scale metabolic model of Thioclava marina 11 10 0 13: 23 reactions and 30 genes.
The model file names no subsystems; reactions are grouped by the subsystem or pathway that their identifiers have in BiGG, VMH, KEGG or MetaCyc, so a group may be only a fragment of its pathway.

reaction | equation | compartment | EC | gene rule | PMID
Alcohol dehydrogenase (ethanol, NADP) | Ethanol + Nicotinamide adenine dinucleotide phosphate ⇌ Acetaldehyde + H+ + Nicotinamide adenine dinucleotide phosphate - reduced | cytosol | 1.1.1.1, 1.1.1.184, 1.1.1.2 | WP_078573432.1 | -
Enolase | D-Glycerate 2-phosphate ⇌ H2O + Phosphoenolpyruvate | cytosol | 4.2.1.11 | WP_078528364.1 | -
Pyruvate kinase | ADP + H+ + Phosphoenolpyruvate → ATP + Pyruvate | cytosol | 2.7.1.40 | WP_078525261.1 or WP_078528031.1 or WP_078575255.1 | -
Pyruvate-ferredoxin oxidoreductase | Coenzyme A + Pyruvate + 2 Oxidized ferredoxin → Acetyl-CoA + CO2 + H+ + 2 Reduced ferredoxin | cytosol | 1.2.7.1, 1.2.7.11 | - | -
Phosphoenolpyruvate synthase | ATP + H2O + Pyruvate → AMP + 2 H+ + Phosphoenolpyruvate + Phosphate | cytosol | 2.7.9.2 | WP_078575041.1 | -
Glycine-cleavage complex | Nicotinamide adenine dinucleotide + Dihydrolipolprotein → H+ + Nicotinamide adenine dinucleotide - reduced + Lipoylprotein | cytosol | 1.8.1.4 | WP_078574100.1 | -
Hexokinase (D-glucose:ATP) | ATP + D-Glucose → ADP + D-Glucose 6-phosphate + H+ | cytosol | 2.7.1.2 | WP_078573135.1 or WP_078574963.1 | -
Glucose-6-phosphate isomerase | D-Glucose 6-phosphate ⇌ D-Fructose 6-phosphate | cytosol | 5.3.1.9 | WP_078574954.1 | -
Phosphofructokinase | ATP + D-Fructose 6-phosphate → ADP + D-Fructose 1,6-bisphosphate + H+ | cytosol | 2.7.1.11 | WP_078574582.1 | -
Fructose-bisphosphate aldolase | D-Fructose 1,6-bisphosphate ⇌ Dihydroxyacetone phosphate + Glyceraldehyde 3-phosphate | cytosol | 4.1.2.13 | WP_078573062.1 or WP_078573205.1 | -
Triose-phosphate isomerase | Dihydroxyacetone phosphate ⇌ Glyceraldehyde 3-phosphate | cytosol | 5.3.1.1 | WP_078527585.1 or WP_078527980.1 | -
Glyceraldehyde-3-phosphate dehydrogenase | Glyceraldehyde 3-phosphate + Nicotinamide adenine dinucleotide + Phosphate ⇌ 3-Phospho-D-glyceroyl phosphate + H+ + Nicotinamide adenine dinucleotide - reduced | cytosol | 1.2.1.59 | WP_078530033.1 or WP_078573063.1 or WP_078574681.1 or WP_078574923.1 | -
Glyceraldehyde-3-phosphate dehydrogenase (NAD(P)+) (phosphorylating) | 3-Phospho-D-glyceroyl phosphate + H+ + Nicotinamide adenine dinucleotide phosphate - reduced → Glyceraldehyde 3-phosphate + Nicotinamide adenine dinucleotide phosphate + Phosphate | cytosol | 1.2.1.59 | WP_078530033.1 | -
Phosphoglycerate kinase | 3-Phospho-D-glycerate + ATP ⇌ 3-Phospho-D-glyceroyl phosphate + ADP | cytosol | 2.7.2.3 | WP_078527980.1 | -
Fructose-bisphosphatase | D-Fructose 1,6-bisphosphate + H2O → D-Fructose 6-phosphate + Phosphate | cytosol | 3.1.3.11 | WP_078573064.1 or WP_078573560.1 | -
PEPCK re | GTP + Oxaloacetate → CO2 + GDP + Phosphoenolpyruvate | cytosol | 4.1.1.32 | WP_078525957.1 | -
Phosphoglycerate mutase | D-Glycerate 2-phosphate ⇌ 3-Phospho-D-glycerate | cytosol | 5.4.2.12 | WP_078528832.1 or WP_078574080.1 | -
1,4-alpha-glucan branching enzyme (glycogen -> bglycogen) | Glycogen → Branching glycogen | cytosol | 2.4.1.18 | WP_078573054.1 | -
Glycogen phosphorylase | Branching glycogen + Phosphate → D-Glucose 1-phosphate | cytosol | 2.4.1.1 | WP_093469847.1 | -
Glucose-1-phosphate adenylyltransferase | ATP + D-Glucose 1-phosphate + H+ → ADPglucose + Diphosphate | cytosol | 2.7.7.27 | WP_078526763.1 or WP_078527423.1 | -
Glycogen synthase (ADPGlc) | ADPglucose → ADP + Glycogen + H+ | cytosol | 2.4.1.21 | WP_078573077.1 | -
Glycogen phosphorylase | Glycogen + Phosphate → D-Glucose 1-phosphate | cytosol | - | WP_078573054.1 or WP_093469847.1 | -
Glycogen debranching enzyme (bglycogen -> glycogen) | Branching glycogen → Glycogen | cytosol | 2.4.1.18 | WP_078573076.1 | -

Genes: WP_078573432.1, WP_078528364.1, WP_078573062.1, WP_078573205.1, WP_078573064.1, WP_078573560.1, WP_078530033.1, WP_078573063.1, WP_078574681.1, WP_078574923.1, WP_078574100.1, WP_078573054.1, WP_093469847.1, WP_078573077.1, WP_078573076.1, WP_078526763.1, WP_078527423.1, WP_078573135.1, WP_078574963.1, WP_078525957.1, WP_078574582.1, WP_078574954.1, WP_078527980.1, WP_078528832.1, WP_078574080.1, WP_078575041.1, WP_078525261.1, WP_078528031.1, WP_078575255.1, WP_078527585.1

Subsystem: Glycolysis / Gluconeogenesis